A KEGG organism pathway
Organism: Rhinopithecus bieti (black snub-nosed monkey) (Eukaryotes > Animals > Mammals > Primates)
Genes are placed on KEGG's reference pathway by orthology. The organism may not use every step.

[Interactions and regulation (reference wiring, genes placed by orthology)]
* Key: -> activation, -| inhibition, => induced expression, =| repressed expression, --- binding, -+- dissociation, ..> indirect effect, -/- lost interaction, ... state change.
* Nicotine -> CHRNA7; CHRNB2/108535298 [CHRNA4]; CHRNA3/CHRNB4; CHRNA3/CHRNB2
* CHRNB2/108535298 [CHRNA4] -> 108523026 [JAK2]
* 108523026 [JAK2] -> STAT3
* STAT3 => IKBKE; CCND1
* CHRNA7 -> ARRB2/ARRB1; 108523026 [JAK2]
* ARRB2/ARRB1 -> SRC
* SRC -> RAF1
* RAF1 -> RB1
* RB1 -/- E2F1
* E2F1 => BIRC5; CDC6; CDC25A
* 4-(N-Nitrosomethylamino)-1-(3-pyridyl)-1-butanone -> CHRNA7; CHRNB2/108535298 [CHRNA4]; CHRNA3/CHRNB4; CHRNA3/CHRNB2
* N'-Nitrosonornicotine -> CHRNA7; CHRNB2/108535298 [CHRNA4]; CHRNA3/CHRNB4; CHRNA3/CHRNB2
* Calcium cation -> PIK3CA group (PIK3CA, PIK3CD, PIK3CB, PIK3R2, PIK3R3, PIK3R1); HRAS/KRAS/NRAS
* PIK3CA group -> Phosphatidylinositol-3,4,5-trisphosphate
* Phosphatidylinositol-3,4,5-trisphosphate -> AKT3/AKT1/AKT2
* AKT3/AKT1/AKT2 -> MTOR; NFKB1/RELA; BIRC5
* HRAS/KRAS/NRAS -> RAF1
* RAF1 -> MAP2K1/MAP2K2 (phosphorylation)
* MAP2K1/MAP2K2 -> MAPK3/MAPK1 (phosphorylation)
* MAPK3/MAPK1 -> FOS; JUN; MYC; BCL2
* Serotonin -> PRKCA/PRKCB/PRKCG (indirect effect)
* PRKCA/PRKCB/PRKCG -> RAF1
* Bombesin -> PRKCA/PRKCB/PRKCG (indirect effect)
* L-Adrenaline -> ADRB1/ADRB2/ADRB3
* ADRB1/ADRB2/ADRB3 -> GNAS/108541626 [GNAS]; GNAI3/GNAI2/GNAI1
* GNAI3/GNAI2/GNAI1 -> PIK3CA group
* AKT3/AKT1/AKT2 -| BAD (phosphorylation)
* GNAS/108541626 [GNAS] -> ADCY1 group (ADCY1, ADCY2, ADCY3, ADCY4, ADCY5, ADCY6, ADCY7, ADCY8, ADCY9)
* ADCY1 group -> 3',5'-Cyclic AMP
* 3',5'-Cyclic AMP -> PRKACA group (PRKACA, PRKACB, PRKACG, 108540003 [PKA])
* PRKACA group -> CREB1 group (CREB1, ATF2, ATF4, CREB3L3, CREB3L4, CREB3, CREB3L1, CREB3L2, CREB5, ATF6B) (phosphorylation)
* L-Noradrenaline -> ADRB1/ADRB2/ADRB3
* Nicotine -> ADRB1/ADRB2/ADRB3; CHRNA9
* CHRNA9 -> PIK3CA group
* PIK3CA group -> RPS6KA1/RPS6KA2/RPS6KA3
* AKT3/AKT1/AKT2 -> ESR1/ESR2 (phosphorylation)
* RPS6KA1/RPS6KA2/RPS6KA3 -> ESR1/ESR2
* 4-(N-Nitrosomethylamino)-1-(3-pyridyl)-1-butanone -> ADRB1/ADRB2/ADRB3; CHRNA9
* Bisphenol A -> ESR1/ESR2
* ESR1/ESR2 -> SRC
* SRC -> HRAS/KRAS/NRAS
* MAPK3/MAPK1 -> ESR1/ESR2 (phosphorylation)
* Estradiol-17beta -> ESR1/ESR2
* Bisphenol A -> EGFR
* EGFR -> GRB2
* GRB2 -> SOS2/SOS1
* SOS2/SOS1 -> HRAS/KRAS/NRAS
* the complex of VDR/FOS/JUN + ESR1/ESR2 => CHRNA9; CCND3
* Arsenite/Sodium arsenite -> EGFR
* EGFR -> PIK3CA group
* AKT3/AKT1/AKT2 -> MTOR (indirect effect)
* MTOR -| EIF4EBP1 (phosphorylation)
* MTOR -> RPS6KB2/RPS6KB1 (phosphorylation)
* Progesterone -> PAQR7/PAQR8/PAQR5; PGR; AR/108522656 [AR]
* PAQR7/PAQR8/PAQR5 -> PIK3CA group
* Medroxyprogesterone acetate -> PAQR7/PAQR8/PAQR5; the complex of PGR + SRC; PGR; AR/108522656 [AR]
* the complex of PGR + SRC -> PIK3CA group; GRB2
* PGR => CCND1; TNFSF11; STAT5A/108518352 [STAT5B]; BCL6; KLF5/108522026 [KLF5]; KLF4; WNT1; NOTCH2; JAG1
* ESR1/ESR2 => EGF; FGF18 group (FGF18, FGF8, FGF7, FGF17, FGF20, FGF5, FGF10, FGF6, FGF22, FGF4, FGF3, FGF9, FGF16); DLL3/DLL1/DLL4
* 2,3,7,8-Tetrachlorodibenzodioxin -> AHR/108512144 [AHR]
* Benzo[a]pyrene -> AHR/108512144 [AHR]
* Hexachlorobenzene -> AHR/108512144 [AHR]
* 3,3',4,4',5-Pentachlorobiphenyl -> AHR/108512144 [AHR]
* DDT -> NR1I3
* the complex of AHR/108512144 [AHR] + ARNT => CYP1A1; CYP1B1; EPHX1 group (EPHX1, EPHX2, EPHX3, EPHX4); GSTO2 group (GSTO2, GSTO1, GSTM3, MGST1, MGST2, MGST3, 108516321 [GST], 108519301 [GST], 108519302 [GST], 108519303 [GST], 108519316 [GST], 108519319 [GST], 108519320 [GST], 108519642 [GST], 108519643 [GST], 108519644 [GST], 108523776 [GST], 108524063 [GST], 108524065 [GST], 108528021 [GST], 108533002 [GST], 108540435 [GST], 108541745 [GST]); UGT2A3 group (UGT2A3, 108514800 [UGT], 108514801 [UGT], 108520094 [UGT], 108520127 [UGT], 108536925 [UGT], 108536928 [UGT], 108536929 [UGT], 108540961 [UGT], 108540985 [UGT], 108540987 [UGT])
* Bis(2-ethylhexyl)phthalate -> PPARA
* Di(2-ethylhexyl) adipate -> PPARA
* Nafenopin -> PPARA
* Clofibrate -> PPARA
* Phenobarbital -> NR1I3
* Gemfibrozil -> PPARA
* Trichloroacetate -> PPARA
* the complex of NR1I3 + RXRA/RXRB/RXRG => CYP3A4; CYP1A1/CYP1A2
* PPARA --- RXRA/RXRB/RXRG

[Genes]
* 108514800: LOW QUALITY PROTEIN: UDP-glucuronosyltransferase 2B18-like [K00699; EC 2.4.1.17]
* 108514801: UDP-glucuronosyltransferase 2B20 [K00699; EC 2.4.1.17]
* 108520094: UDP-glucuronosyltransferase 1-7-like [K00699; EC 2.4.1.17]
* 108520127: LOW QUALITY PROTEIN: UDP-glucuronosyltransferase 2B9-like [K00699; EC 2.4.1.17]
* 108536925: LOW QUALITY PROTEIN: UDP-glucuronosyltransferase 2A1-like [K00699; EC 2.4.1.17]
* 108536928: UDP-glucuronosyltransferase 2B30 isoform X1 [K00699; EC 2.4.1.17]
* 108536929: UDP-glucuronosyltransferase 2B19-like [K00699; EC 2.4.1.17]
* UGT2A3 (108536930): LOW QUALITY PROTEIN: UDP-glucuronosyltransferase 2A3 [K00699; EC 2.4.1.17]
* 108540961: UDP-glucuronosyltransferase 1-3-like [K00699; EC 2.4.1.17]
* 108540985: UDP-glucuronosyltransferase 1-3 isoform X1 [K00699; EC 2.4.1.17]
* 108540987: UDP-glucuronosyltransferase 1-5-like [K00699; EC 2.4.1.17]
* GSTO2 (108515113): glutathione S-transferase omega-2 [K00799; EC 2.5.1.18]
* GSTO1 (108515114): glutathione S-transferase omega-1 [K00799; EC 2.5.1.18]
* 108516321: glutathione S-transferase omega-1-like isoform X1 [K00799; EC 2.5.1.18]
* 108519301: glutathione S-transferase A1-like [K00799; EC 2.5.1.18]
* 108519302: LOW QUALITY PROTEIN: glutathione S-transferase A1-like [K00799; EC 2.5.1.18]
* 108519303: LOW QUALITY PROTEIN: glutathione S-transferase A4-like [K00799; EC 2.5.1.18]
* 108519316: glutathione S-transferase A1 isoform X1 [K00799; EC 2.5.1.18]
* 108519319: glutathione S-transferase A3 [K00799; EC 2.5.1.18]
* 108519320: glutathione S-transferase A4 [K00799; EC 2.5.1.18]
* 108519642: glutathione S-transferase Mu 2-like isoform X1 [K00799; EC 2.5.1.18]
* 108519643: glutathione S-transferase Mu 2-like [K00799; EC 2.5.1.18]
* 108519644: glutathione S-transferase Mu 1 [K00799; EC 2.5.1.18]
* 108523776: microsomal glutathione S-transferase 1 [K00799; EC 2.5.1.18]
* 108524063: glutathione S-transferase theta-2B-like [K00799; EC 2.5.1.18]
* 108524065: glutathione S-transferase theta-1 isoform X1 [K00799; EC 2.5.1.18]
* 108528021: glutathione S-transferase Mu 1 [K00799; EC 2.5.1.18]
* GSTM3 (108528051): glutathione S-transferase Mu 3 isoform X1 [K00799; EC 2.5.1.18]
* MGST1 (108530234): microsomal glutathione S-transferase 1 [K00799; EC 2.5.1.18]
* MGST2 (108530653): microsomal glutathione S-transferase 2 [K00799; EC 2.5.1.18]
* 108533002: glutathione S-transferase Mu 2 [K00799; EC 2.5.1.18]
* MGST3 (108538377): microsomal glutathione S-transferase 3 [K00799; EC 2.5.1.18]
* 108540435: microsomal glutathione S-transferase 1-like [K00799; EC 2.5.1.18]
* 108541745: glutathione S-transferase Mu 5 [K00799; EC 2.5.1.18]
* PIK3CA (108532960): LOW QUALITY PROTEIN: phosphatidylinositol 4,5-bisphosphate 3-kinase catalytic subunit alpha isoform [K00922; EC 2.7.1.153]
* PIK3CD (108539355): phosphatidylinositol 4,5-bisphosphate 3-kinase catalytic subunit delta isoform isoform X1 [K00922; EC 2.7.1.153]
* PIK3CB (108544591): LOW QUALITY PROTEIN: phosphatidylinositol 4,5-bisphosphate 3-kinase catalytic subunit beta isoform [K00922; EC 2.7.1.153]
* EPHX1 (108538734): epoxide hydrolase 1 [K01253; EC 3.3.2.9]
* BAD (108542734): bcl2-associated agonist of cell death isoform X1 [K02158]
* BCL2 (108526412): apoptosis regulator Bcl-2 isoform X1 [K02161]
* CDC6 (108534719): cell division control protein 6 homolog [K02213]
* NFKB1 (108532817): nuclear factor NF-kappa-B p105 subunit isoform X1 [K02580]
* PIK3R2 (108534276): phosphatidylinositol 3-kinase regulatory subunit beta [K02649]
* PIK3R3 (108535636): phosphatidylinositol 3-kinase regulatory subunit gamma isoform X1 [K02649]
* PIK3R1 (108541175): phosphatidylinositol 3-kinase regulatory subunit alpha isoform X1 [K02649]
* PRKCA (108517746): protein kinase C alpha type [K02677; EC 2.7.11.13]
* HRAS (108543525): GTPase HRas isoform X1 [K02833]
* SOS2 (108513636): son of sevenless homolog 2 [K03099]
* SOS1 (108520869): son of sevenless homolog 1 [K03099]
* WNT1 (108543922): proto-oncogene Wnt-1 [K03209]
* HSP90AB1 (108533442): LOW QUALITY PROTEIN: heat shock protein HSP 90-beta [K04079]
* 108537061: LOW QUALITY PROTEIN: heat shock protein HSP 90-alpha-like [K04079]
* HSP90AA1 (108542298): LOW QUALITY PROTEIN: heat shock protein HSP 90-alpha [K04079]
* ADRB1 (108542470): LOW QUALITY PROTEIN: beta-1 adrenergic receptor [K04141]
* ADRB2 (108532068): beta-2 adrenergic receptor [K04142]
* ADRB3 (108513564): LOW QUALITY PROTEIN: beta-3 adrenergic receptor [K04143]
* CACNA1A (108544091): voltage-dependent P/Q-type calcium channel subunit alpha-1A [K04344]
* PRKACA (108514761): cAMP-dependent protein kinase catalytic subunit alpha [K04345; EC 2.7.11.11]
* PRKACB (108527683): cAMP-dependent protein kinase catalytic subunit beta isoform X1 [K04345; EC 2.7.11.11]
* PRKACG (108530264): cAMP-dependent protein kinase catalytic subunit gamma [K04345; EC 2.7.11.11]
* 108540003: cAMP-dependent protein kinase catalytic subunit alpha-like [K04345; EC 2.7.11.11]
* EGF (108541026): pro-epidermal growth factor isoform X1 [K04357]
* FGF18 (108513599): fibroblast growth factor 18 [K04358]
* FGF8 (108515073): fibroblast growth factor 8 [K04358]
* FGF7 (108517319): fibroblast growth factor 7 [K04358]
* FGF17 (108521318): fibroblast growth factor 17 isoform X1 [K04358]
* FGF20 (108526452): fibroblast growth factor 20 [K04358]
* FGF5 (108532456): fibroblast growth factor 5 isoform X1 [K04358]
* FGF10 (108535339): fibroblast growth factor 10 [K04358]
* FGF6 (108536494): fibroblast growth factor 6 [K04358]
* FGF22 (108537873): LOW QUALITY PROTEIN: fibroblast growth factor 22 [K04358]
* FGF4 (108538230): fibroblast growth factor 4 [K04358]
* FGF3 (108538240): fibroblast growth factor 3 [K04358]
* FGF9 (108538283): fibroblast growth factor 9 [K04358]
* FGF16 (108544577): fibroblast growth factor 16 [K04358]
* EGFR (108522039): epidermal growth factor receptor isoform X1 [K04361; EC 2.7.10.1]
* GRB2 (108537414): growth factor receptor-bound protein 2 [K04364]
* RAF1 (108517986): RAF proto-oncogene serine/threonine-protein kinase isoform X1 [K04366; EC 2.7.11.1]
* MAP2K1 (108514672): dual specificity mitogen-activated protein kinase kinase 1 [K04368; EC 2.7.12.2]
* MAP2K2 (108512087): dual specificity mitogen-activated protein kinase kinase 2 [K04369; EC 2.7.12.2]
* MAPK3 (108523695): mitogen-activated protein kinase 3 isoform X1 [K04371; EC 2.7.11.24]
* MAPK1 (108536070): mitogen-activated protein kinase 1 [K04371; EC 2.7.11.24]
* RPS6KA1 (108518200): ribosomal protein S6 kinase alpha-1 isoform X1 [K04373; EC 2.7.11.1]
* RPS6KA2 (108527968): ribosomal protein S6 kinase alpha-2 isoform X1 [K04373; EC 2.7.11.1]
* RPS6KA3 (108537467): LOW QUALITY PROTEIN: ribosomal protein S6 kinase alpha-3 [K04373; EC 2.7.11.1]
* ATF4 (108520463): cyclic AMP-dependent transcription factor ATF-4 [K04374]
* MYC (108528761): myc proto-oncogene protein [K04377]
* FOS (108534930): proto-oncogene c-Fos [K04379]
* ARRB2 (108520727): beta-arrestin-2 isoform X1 [K04439]
* ARRB1 (108537632): beta-arrestin-1 isoform X1 [K04439]
* 108523026: LOW QUALITY PROTEIN: tyrosine-protein kinase JAK2-like [K04447; EC 2.7.10.2]
* JUN (108532921): transcription factor AP-1 [K04448]
* ATF2 (108527163): LOW QUALITY PROTEIN: cyclic AMP-dependent transcription factor ATF-2 [K04450]
* AKT3 (108512498): RAC-gamma serine/threonine-protein kinase [K04456; EC 2.7.11.1]
* AKT1 (108521880): LOW QUALITY PROTEIN: RAC-alpha serine/threonine-protein kinase [K04456; EC 2.7.11.1]
* AKT2 (108539069): RAC-beta serine/threonine-protein kinase isoform X1 [K04456; EC 2.7.11.1]
* CCND1 (108538745): G1/S-specific cyclin-D1 [K04503]
* GNAI3 (108519632): guanine nucleotide-binding protein G(k) subunit alpha [K04630]
* GNAI2 (108526962): guanine nucleotide-binding protein G(i) subunit alpha-2 isoform X1 [K04630]
* GNAI1 (108534866): LOW QUALITY PROTEIN: guanine nucleotide-binding protein G(i) subunit alpha-1 [K04630]
* GNAS (108541624): guanine nucleotide-binding protein G(s) subunit alpha isoforms XLas isoform X1 [K04632]
* 108541626: neuroendocrine secretory protein 55 [K04632]
* RPS6KB2 (108518621): ribosomal protein S6 kinase beta-2 isoform X1 [K04688; EC 2.7.11.1]
* RPS6KB1 (108533071): LOW QUALITY PROTEIN: ribosomal protein S6 kinase beta-1 [K04688; EC 2.7.11.1]
* STAT3 (108518318): LOW QUALITY PROTEIN: signal transducer and activator of transcription 3 [K04692]
* RELA (108543519): transcription factor p65 [K04735]
* CHRNA3 (108537978): neuronal acetylcholine receptor subunit alpha-3 isoform X1 [K04805]
* 108535298: neuronal acetylcholine receptor subunit alpha-4 [K04806]
* CHRNA7 (108531792): neuronal acetylcholine receptor subunit alpha-7 [K04809]
* CHRNA9 (108516692): neuronal acetylcholine receptor subunit alpha-9 [K04810]
* CHRNB2 (108526637): neuronal acetylcholine receptor subunit beta-2 isoform X1 [K04813]
* CHRNB4 (108537980): neuronal acetylcholine receptor subunit beta-4 [K04815]
* CACNA1B (108542921): voltage-dependent N-type calcium channel subunit alpha-1B isoform X1 [K04849]
* CACNA1C (108522695): voltage-dependent L-type calcium channel subunit alpha-1C isoform X1 [K04850]
* CACNA1D (108515198): voltage-dependent L-type calcium channel subunit alpha-1D isoform X1 [K04851]
* 108521361: voltage-dependent L-type calcium channel subunit alpha-1F isoform X1 [K04853]
* CACNA1S (108545075): voltage-dependent L-type calcium channel subunit alpha-1S isoform X1 [K04857]
* VEGFA (108533452): vascular endothelial growth factor A isoform X1 [K05448]
* TNFSF11 (108514105): tumor necrosis factor ligand superfamily member 11 isoform X1 [K05473]
* SRC (108519844): proto-oncogene tyrosine-protein kinase Src isoform X1 [K05704; EC 2.7.10.2]
* CREB1 (108540349): cyclic AMP-responsive element-binding protein 1 isoform X1 [K05870]
* DLL3 (108539082): delta-like protein 3 isoform X1 [K06051]
* DLL1 (108541284): delta-like protein 1 [K06051]
* DLL4 (108544357): delta-like protein 4 [K06051]
* JAG1 (108527719): protein jagged-1 [K06052]
* RB1 (108530701): retinoblastoma-associated protein [K06618]
* CDC25A (108517663): LOW QUALITY PROTEIN: M-phase inducer phosphatase 1 [K06645; EC 3.1.3.48]
* MTOR (108539366): serine/threonine-protein kinase mTOR isoform X1 [K07203; EC 2.7.11.1]
* EIF4EBP1 (108513587): eukaryotic translation initiation factor 4E-binding protein 1 [K07205]
* IKBKE (108535149): inhibitor of nuclear factor kappa-B kinase subunit epsilon isoform X1 [K07211; EC 2.7.11.10]
* PPARA (108514544): peroxisome proliferator-activated receptor alpha isoform X1 [K07294]
* CYP1A1 (108531476): cytochrome P450 1A1 isoform X1 [K07408; EC 1.14.14.1]
* CYP1A2 (108531494): LOW QUALITY PROTEIN: cytochrome P450 1A2 [K07409; EC 1.14.14.1]
* CYP1B1 (108520884): cytochrome P450 1B1 [K07410; EC 1.14.14.1]
* KRAS (108523748): GTPase KRas isoform X1 [K07827]
* NRAS (108528122): GTPase NRas [K07828]
* ADCY1 (108534793): adenylate cyclase type 1 isoform X1 [K08041; EC 4.6.1.1]
* ADCY2 (108536960): adenylate cyclase type 2 isoform X1 [K08042; EC 4.6.1.1]
* ADCY3 (108543021): adenylate cyclase type 3 isoform X1 [K08043; EC 4.6.1.1]
* ADCY4 (108540946): adenylate cyclase type 4 isoform X1 [K08044; EC 4.6.1.1]
* ADCY5 (108517430): LOW QUALITY PROTEIN: adenylate cyclase type 5 [K08045; EC 4.6.1.1]
* ADCY6 (108543933): adenylate cyclase type 6 [K08046; EC 4.6.1.1]
* ADCY7 (108522948): adenylate cyclase type 7 isoform X1 [K08047; EC 4.6.1.1]
* ADCY8 (108514094): adenylate cyclase type 8 [K08048; EC 4.6.1.1]
* ADCY9 (108538326): adenylate cyclase type 9 isoform X1 [K08049; EC 4.6.1.1]
* RXRA (108513168): retinoic acid receptor RXR-alpha isoform X1 [K08524]
* RXRB (108540287): retinoic acid receptor RXR-beta isoform X1 [K08525]
* RXRG (108538378): retinoic acid receptor RXR-gamma isoform X1 [K08526]
* VDR (108515961): vitamin D3 receptor isoform X1 [K08539]
* NR1I3 (108521186): nuclear receptor subfamily 1 group I member 3 isoform X1 [K08541]
* ESR1 (108539131): estrogen receptor isoform X1 [K08550]
* ESR2 (108542428): estrogen receptor beta isoform X1 [K08551]
* PGR (108538892): progesterone receptor isoform X1 [K08556]
* 108522656: androgen receptor [K08557]
* AR (108530144): androgen receptor [K08557]
* EPHX2 (108537568): bifunctional epoxide hydrolase 2 isoform X1 [K08726; EC 3.3.2.10, 3.1.3.76]
* BIRC5 (108534183): baculoviral IAP repeat-containing protein 5 [K08731]
* CREB5 (108535460): cyclic AMP-responsive element-binding protein 5 isoform X1 [K09047]
* CREB3L3 (108512141): cyclic AMP-responsive element-binding protein 3-like protein 3 isoform X1 [K09048]
* CREB3L4 (108518846): cyclic AMP-responsive element-binding protein 3-like protein 4 [K09048]
* CREB3 (108518996): LOW QUALITY PROTEIN: cyclic AMP-responsive element-binding protein 3 [K09048]
* CREB3L1 (108519245): cyclic AMP-responsive element-binding protein 3-like protein 1 [K09048]
* CREB3L2 (108542557): cyclic AMP-responsive element-binding protein 3-like protein 2 [K09048]
* ATF6B (108519898): cyclic AMP-dependent transcription factor ATF-6 beta isoform X1 [K09049]
* 108512144: aryl hydrocarbon receptor-like [K09093]
* AHR (108540089): LOW QUALITY PROTEIN: aryl hydrocarbon receptor [K09093]
* ARNT (108533260): aryl hydrocarbon receptor nuclear translocator isoform X1 [K09097]
* 108522026: LOW QUALITY PROTEIN: Krueppel-like factor 5 [K09206]
* KLF5 (108540379): LOW QUALITY PROTEIN: Krueppel-like factor 5 [K09206]
* HSP90B1 (108544251): LOW QUALITY PROTEIN: endoplasmin [K09487]
* CCND3 (108533501): LOW QUALITY PROTEIN: G1/S-specific cyclin-D3 [K10152]
* STAT5A (108518319): LOW QUALITY PROTEIN: signal transducer and activator of transcription 5A [K11223]
* 108518352: LOW QUALITY PROTEIN: signal transducer and activator of transcription 5B-like [K11224]
* KPNB1 (108533941): importin subunit beta-1 [K14293]
* KPNA5 (108517484): LOW QUALITY PROTEIN: importin subunit alpha-6 [K15042]
* KPNA6 (108518585): importin subunit alpha-7 isoform X1 [K15042]
* KPNA2 (108517729): importin subunit alpha-1 [K15043]
* KPNA7 (108523642): importin subunit alpha-8 [K15043]
* BCL6 (108530467): B-cell lymphoma 6 protein [K15618]
* PTGES3 (108516043): prostaglandin E synthase 3 [K15730; EC 5.3.99.3]
* E2F1 (108533038): LOW QUALITY PROTEIN: transcription factor E2F1 [K17454]
* CYP3A4 (108538168): LOW QUALITY PROTEIN: cytochrome P450 3A8-like [K17689; EC 1.14.13.32, 1.14.14.55, 1.14.14.56, 1.14.14.57, 1.14.14.73, 1.14.14.-]
* AIPL1 (108514347): aryl-hydrocarbon-interacting protein-like 1 isoform X1 [K17767]
* AIP (108518685): AH receptor-interacting protein isoform X1 [K17767]
* KLF4 (108532557): Krueppel-like factor 4 isoform X1 [K17846]
* FGF2 (108515579): fibroblast growth factor 2 [K18497]
* PRKCB (108538857): protein kinase C beta type [K19662; EC 2.7.11.13]
* PRKCG (108529452): protein kinase C gamma type [K19663; EC 2.7.11.13]
* NOTCH2 (108523523): LOW QUALITY PROTEIN: neurogenic locus notch homolog protein 2 [K20994]
* EPHX3 (108523071): epoxide hydrolase 3 [K22368; EC 3.3.2.10]
* EPHX4 (108517698): epoxide hydrolase 4 [K22369; EC 3.3.-.-]
* KPNA4 (108514242): importin subunit alpha-4/3 [K23583]
* KPNA3 (108530726): importin subunit alpha-4/3 [K23583]
* KPNA1 (108519291): importin subunit alpha-5 [K23940]
* PAQR7 (108518021): membrane progestin receptor alpha [K25039]
* PAQR8 (108513753): membrane progestin receptor beta [K25040]
* PAQR5 (108514708): membrane progestin receptor gamma [K25041]

Name of this pathway: Chemical carcinogenesis - receptor activation - Rhinopithecus bieti (black snub-nosed monkey)
KEGG pathway rbb05207
Class: Human Diseases > Cancer: overview
